Histidine biosynthesis I

Organism: Lactuca sativa
Source: Plant Reactome R-LSA-1119509; GO: L-histidine biosynthetic process (GO:0000105)

Inferred computationally, by protein orthology, from the curated rice pathway; names of forms and residue numbers follow that pathway's proteins.

Part of: Amino acid biosynthesis

Steps in order:

Step 1. ATP phosphoribosyltransferase
Reaction: PRPP + ATP => phosphoribosyl-ATP + PPi
Location: plastid stroma
Catalysed by: Homologues of ATP phosphoribosyltransferase (LOC_OS03G04169.1), ATP phosphoribosyltransferase activity (EC 2.4.2.17)
Where:
  PRPP = 5-O-phosphono-alpha-D-ribofuranosyl diphosphate
  phosphoribosyl-ATP = 1-(5-phospho-D-ribosyl)-ATP
  Homologues of ATP phosphoribosyltransferase (LOC_OS03G04169.1) = any of gene-LSAT_9X120721, gene-LSAT_9X120700, gene-LSAT_7X75321
Followed by: step 2

Step 2. Phosphoribosyl-ATP pyrophosphatase
Reaction: phosphoribosyl-ATP + H2O => PPi + phosphoribosyl-AMP
Location: plastid stroma
Catalysed by: gene-LSAT_9X110520, phosphoribosyl-ATP diphosphatase activity (EC 3.6.1.31)
Where:
  phosphoribosyl-AMP = 1-(5-phospho-beta-D-ribosyl)-5'-AMP
Followed by: step 3

Step 3. Phosphoribosyl-AMP cyclohydrolase
Reaction: phosphoribosyl-AMP + H2O => phosphoribosylformiminoAICAR-phosphate
Location: plastid stroma
Catalysed by: gene-LSAT_9X110520, phosphoribosyl-AMP cyclohydrolase activity (EC 3.5.4.19)
Where:
  phosphoribosylformiminoAICAR-phosphate = 1-(5-phospho-beta-D-ribosyl)-5-[(5-phospho-beta-D-ribosylamino)methylideneamino]imidazole-4-carboxamide
Followed by: step 4

Step 4. N-(5'-phospho-D-ribosylformimino)-5-amino-1-(5''-phosphoribosyl)-4- imidazole carboxamide isomerase
Reaction: phosphoribosylformiminoAICAR-phosphate => phosphoribulosylformimino-AICAR-P
Location: plastid stroma
Catalysed by: gene-LSAT_8X77140, 1-(5-phosphoribosyl)-5-[(5-phosphoribosylamino)methylideneamino]imidazole-4-carboxamide isomerase activity (EC 5.3.1.16)
Where:
  phosphoribulosylformimino-AICAR-P = 5-[(5-phospho-1-deoxy-D-ribulos-1-ylimino)methylamino]-1-(5-phospho-beta-D-ribosyl)imidazole-4-carboxamide
Followed by: step 5

Step 5. Imidazoleglycerol phosphate synthase
Reaction: phosphoribulosylformimino-AICAR-P + L-Gln => D-erythro-imidazole-glycerol-phosphate + L-Glu + AICAR
Location: plastid stroma
Catalysed by: gene-LSAT_8X77140, pentosyltransferase activity (EC 2.4.2)
Where:
  L-Gln = L-glutamine zwitterion
  D-erythro-imidazole-glycerol-phosphate = D-erythro-1-(imidazol-4-yl)glycerol 3-phosphate
  L-Glu = L-glutamate(1-)
  AICAR = 5-amino-1-(5-phospho-D-ribosyl)imidazole-4-carboxamide(2-)
Followed by: step 6

Step 6. Imidazoleglycerol-phosphate dehydratase
Reaction: D-erythro-imidazole-glycerol-phosphate => imidazole acetol-phosphate + H2O
Location: plastid stroma
Catalysed by: gene-LSAT_2X31480, imidazoleglycerol-phosphate dehydratase activity (EC 4.2.1.19)
Where:
  imidazole acetol-phosphate = 3-(imidazol-4-yl)-2-oxopropyl dihydrogen phosphate
Followed by: step 7

Step 7. Histidinol-phosphate aminotransferase
Reaction: imidazole acetol-phosphate + L-Glu => L-histidinol-phosphate + 2OG
Location: plastid stroma
Catalysed by: gene-LSAT_9X80761, L-histidinol-phosphate:2-oxoglutarate transaminase activity (EC 2.6.1.9)
Where:
  2OG = 2-oxoglutarate(2-)
Followed by: step 8

Step 8. Histidinol-phosphatase
Reaction: L-histidinol-phosphate + H2O => L-histidinol + Pi
Location: plastid stroma
Catalysed by: gene-LSAT_9X107961, histidinol-phosphatase activity (EC 3.1.3.15)
Followed by: step 9

Step 9. Histidinol dehydrogenase
Reaction: L-histidinol + NAD+ => NADH + L-histidinal
Location: plastid stroma
Catalysed by: gene-LSAT_2X116541, histidinol dehydrogenase activity (EC 1.1.1.23)
Followed by: step 10

Step 10. Histidinol dehydrogenase
Reaction: NAD+ [plastid stroma] + H2O [plastid stroma] + L-histidinal [plastid stroma] => L-His [cytosol] + NADH [plastid stroma]
Catalysed by: gene-LSAT_2X116541 [plastid stroma], histidinol dehydrogenase activity (EC 1.1.1.23)
Where:
  L-His = L-histidine zwitterion

Members (9): gene-LSAT_2X116541, gene-LSAT_2X31480, gene-LSAT_7X75321, gene-LSAT_8X77140, gene-LSAT_9X107961, gene-LSAT_9X110520, gene-LSAT_9X120700, gene-LSAT_9X120721, gene-LSAT_9X80761